One subsystem of AGORA2 Salmonella bongori serovar 66 z41 str SA19983605, a genome-scale metabolic model of Salmonella bongori serovar 66 z41 str SA19983605, version 2.01: 22 reactions and 15 genes.

- 2-Octaprenyl-3-methyl-6-methoxy-1,4-benzoquinone + NADPH + O2 -> H2O + NADP+ + 2-Octaprenyl-3-methyl-5-hydroxy-6-methoxy-1,4-benzoquinone in the cytosol. oxidoreductase (EC 1.14.13.-), encoded by LFZ56_RS15385.
- S-Adenosyl-L-methionine + 2-Octaprenyl-3-methyl-5-hydroxy-6-methoxy-1,4-benzoquinone <-> S-Adenosyl-L-homocysteine + Ubiquinone-8 in the cytosol. 3-demethylubiquinone-9 3-o-methyltransferase (EC 2.1.1.64), encoded by LFZ56_RS07315.
- chorismate -> 4-hydroxybenzoate + Pyruvate in the cytosol. Chorismate pyruvate lyase (EC 4.1.3.40), encoded by LFZ56_RS20255.
- 4-hydroxybenzoate + all-trans-Octaprenyl diphosphate -> 3-Octaprenyl-4-hydroxybenzoate + Diphosphate in the cytosol. Hydroxybenzoate octaprenyltransferase (EC 2.5.1.39), encoded by LFZ56_RS20250.
- 3-Octaprenyl-4-hydroxybenzoate + H+ -> 2-Octaprenylphenol + CO2 in the cytosol. Octaprenyl-hydroxybenzoate decarboxylase (EC 4.1.1.-), encoded by LFZ56_RS21315 or LFZ56_RS06940.
- 2-Octaprenylphenol + H+ + NADPH + O2 -> 2-Octaprenyl-6-hydroxyphenol + H2O + NADP+ in the cytosol. R04987 (EC 1.14.13.-), encoded by LFZ56_RS21345.
- 2-Octaprenyl-6-hydroxyphenol + S-Adenosyl-L-methionine -> 2-Octaprenyl-6-methoxyphenol + S-Adenosyl-L-homocysteine + H+ in the cytosol. 2-octaprenyl-6-hydroxyphenol methylase (EC 2.1.1.222, 2.1.1.64), encoded by LFZ56_RS07315.
- 2-Octaprenyl-6-methoxyphenol + O2 -> 2-Octaprenyl-6-methoxy-1,4-benzoquinone + H2O in the cytosol. 2-octaprenyl-6-methoxyphenol hydroxylase (EC 1.14.13.-), encoded by LFZ56_RS04180.
- 2-Octaprenyl-6-methoxyphenol + 2 ATP + 3 H2O + NAD+ -> 2-Octaprenyl-6-methoxy-1,4-benzoquinol + 2 ADP + 3 H+ + NADH + 2 phosphate in the cytosol. 2-octaprenyl-6-methoxyphenol hydroxylase (anaerobic) (EC 1.14.13.-), no gene assigned.
- 2-Octaprenyl-6-methoxy-1,4-benzoquinol + S-Adenosyl-L-methionine -> 2-Octaprenyl-3-methyl-6-methoxy- 1,4-benzoquinol + S-Adenosyl-L-homocysteine + H+ in the cytosol. 2-Octaprenyl-6-methoxy-benzoquinol methylase (EC 2.1.1.201), no gene assigned.
- 2-Octaprenyl-3-methyl-6-methoxy- 1,4-benzoquinol + 2 ATP + 3 H2O + NAD+ -> 2-Octaprenyl-3-methyl-5-hydroxy-6-methoxy-1,4-benzoquinol + 2 ADP + 3 H+ + NADH + 2 phosphate in the cytosol. 2-Octaprenyl-3-methyl-6-methoxy-1,4-benzoquinol hydroxylase (anaerobic) (EC 1.14.13.-), no gene assigned.
- 2-Octaprenyl-3-methyl-5-hydroxy-6-methoxy-1,4-benzoquinol + S-Adenosyl-L-methionine -> S-Adenosyl-L-homocysteine + H+ + Ubiquinol-8 in the cytosol. 3-Dimethylubiquinonol 3-methyltransferase (EC 2.1.1.64), no gene assigned.
- 2-Octaprenylphenol + 2 ATP + 3 H2O + NAD+ -> 2-Octaprenyl-6-hydroxyphenol + 2 ADP + 3 H+ + NADH + 2 phosphate in the cytosol. 2-Octaprenylphenol hydroxylase (anaerobic), no gene assigned.
- chorismate <-> Isochorismate in the cytosol. isochorismate synthase (EC 5.4.99.6), encoded by LFZ56_RS07170 or LFZ56_RS15720 or LFZ56_RS07170.
- 2-Oxoglutarate + H+ + Isochorismate -> 2-Succinyl-5-enolpyruvyl-6-hydroxy-3-cyclohexene-1-carboxylate + CO2 in the cytosol. 2-succinyl-5-enolpyruvyl-6-hydroxy-3-cyclohexene-1-carboxylic-acid synthase (EC 2.2.1.9), encoded by LFZ56_RS07175.
- 2-Succinyl-5-enolpyruvyl-6-hydroxy-3-cyclohexene-1-carboxylate -> 2-Succinyl-6-hydroxy-2,4-cyclohexadiene-1-carboxylate + Pyruvate in the cytosol. 2-succinyl-6-hydroxy-2,4-cyclohexadiene-1-carboxylate synthase (EC 4.2.99.20), encoded by LFZ56_RS07180.
- 2-Succinyl-6-hydroxy-2,4-cyclohexadiene-1-carboxylate -> H2O + o-Succinylbenzoate in the cytosol. O-succinylbenzoate-CoA synthase (EC 4.2.1.-), encoded by LFZ56_RS07190.
- ATP + CoA + o-Succinylbenzoate -> AMP + Diphosphate + O-Succinylbenzoyl-CoA in the cytosol. o-succinylbenzoate-CoA ligase (EC 6.2.1.26), encoded by LFZ56_RS07195.
- H+ + O-Succinylbenzoyl-CoA -> 1,4-Dihydroxy-2-naphthoyl-CoA + H2O in the cytosol. 1,4-dihydroxy-2-naphthoyl-CoA synthase, encoded by LFZ56_RS07185.
- O-Succinylbenzoyl-CoA -> CoA + 1,4-Dihydroxy-2-naphthoate in the cytosol. naphthoate synthase (EC 4.1.3.36), encoded by LFZ56_RS07185.
- 1,4-Dihydroxy-2-naphthoate + H+ + all-trans-Octaprenyl diphosphate -> 2-Demethylmenaquinol 8 + CO2 + Diphosphate in the cytosol. 1,4-dihydroxy-2-naphthoate octaprenyltransferase (EC 2.5.1.74), no gene assigned.
- 2-Demethylmenaquinol 8 + S-Adenosyl-L-methionine -> S-Adenosyl-L-homocysteine + H+ + Menaquinol 8 in the cytosol. S-adenosylmethione:2-demthylmenaquinole methyltransferase (menaquinone 8) (EC 2.1.1.163), no gene assigned.

Subsystem: Ubiquinone and other terpenoid-quinone biosynthesis